Organism: Alteromonas marina. Proteins placed by automatic annotation (unreviewed entries).

Sub-pathway: phosphatidylethanolamine from CDP-diacylglycerol
Step 2 of 2: phosphatidylserine decarboxylase (EC 4.1.1.65). Genes: psd (RJ41_08265, A0A0B3YGU7)
  a 1,2-diacyl-sn-glycero-3-phospho-L-serine + H(+) = a 1,2-diacyl-sn-glycero-3-phosphoethanolamine + CO2 [RHEA:20828]

Pathway: phosphatidylethanolamine biosynthesis (phospholipid metabolism) in Alteromonas marina.
